4 hydroxyphenylacetate catabolism in Aminiphilus circumscriptus DSM 16581
Subsystem of EMBL GEMs Aminiphilus circumscriptus DSM 16581, a genome-scale metabolic model of Aminiphilus circumscriptus DSM 16581. It holds 4 reactions and 3 genes.
The model file names no subsystems; reactions are grouped by the subsystem or pathway that their identifiers have in BiGG, VMH, KEGG or MetaCyc, so a group may be only a fragment of its pathway.

1. 5 carboxymethyl 2 hydroxymuconate delta isomerase, EC 5.3.3.10
   5-Carboxymethyl-2-hydroxymuconate => 5-Carboxy-2-oxohept-3-enedioate  (cytosol)

2. 5 carboxy 2 oxohept 3 enedioate decarboxylation
   H+ + 5-Carboxy-2-oxohept-3-enedioate => CO2 + 2-Hydroxyhepta-2-4-dienedioate  (cytosol)
   Genes: WP_034264375.1

3. 4 hydroxyphenylacetate 3 monooxygenase nadh, EC 1.14.14.9
   H+ + NADH + O2 + 4-Hydroxyphenylacetate => H2O + NAD+ + 3-4-Dihydroxyphenylacetate  (cytosol)
   Genes: WP_029165213.1

4. 3 4 dihydroxyphenylacetate 2 3 dioxygenase, EC 1.13.11.15
   O2 + 3-4-Dihydroxyphenylacetate => H+ + 2-Hydroxy-5-carboxymethylmuconate-Semialdehyde  (cytosol)
   Genes: WP_029165660.1